A KEGG organism pathway
Organism: Methanococcus voltae (Prokaryotes > Archaea > Methanobacteriota > Methanococcus)
The steps and any description are KEGG's general ones. This genome's genes are matched to them by orthology.

Reaction sequence 1 (genes listed for only part of it)
1) GTP => 2,5-Diamino-6-(5-phospho-D-ribosylamino)pyrimidin-4(3H)-one. Reaction R00425. No gene is listed for this step.
2) 2,5-Diamino-6-(5-phospho-D-ribosylamino)pyrimidin-4(3H)-one => 2,5-Diamino-6-(5-phospho-D-ribitylamino)pyrimidin-4(3H)-one. 2,5-Diamino-6-(5-phospho-D-ribosylamino)pyrimidin-4(3H)-one + NADH + H+ <=> 2,5-Diamino-6-(5-phospho-D-ribitylamino)pyrimidin-4(3H)-one + NAD+ (R09375, EC 1.1.1.302). Catalysed by 2,5-diamino-6-(ribosylamino)-4(3H)-pyrimidinone 5'-phosphate reductase: Mvol_0148. Alternatively: 2,5-Diamino-6-(5-phospho-D-ribosylamino)pyrimidin-4(3H)-one + NADPH + H+ <=> 2,5-Diamino-6-(5-phospho-D-ribitylamino)pyrimidin-4(3H)-one + NADP+ (R09376, EC 1.1.1.302). Catalysed by 2,5-diamino-6-(ribosylamino)-4(3H)-pyrimidinone 5'-phosphate reductase: Mvol_0148.
3) 2,5-Diamino-6-(5-phospho-D-ribitylamino)pyrimidin-4(3H)-one => 5-Amino-6-(5'-phospho-D-ribitylamino)uracil. Reaction R09377. No gene is listed for this step.
4) 5-Amino-6-(5'-phospho-D-ribitylamino)uracil => 5-Amino-6-(1-D-ribitylamino)uracil. Reaction R07280. No gene is listed for this step.
5) New starting compound: D-Ribulose 5-phosphate => L-3,4-Dihydroxybutan-2-one 4-phosphate. D-Ribulose 5-phosphate <=> L-3,4-Dihydroxybutan-2-one 4-phosphate + Formate (R07281, EC 4.1.99.12). Catalysed by 3,4-dihydroxy 2-butanone 4-phosphate synthase: Mvol_1471.
6) 5-Amino-6-(1-D-ribitylamino)uracil + L-3,4-Dihydroxybutan-2-one 4-phosphate => 6,7-Dimethyl-8-(D-ribityl)lumazine. 5-Amino-6-(1-D-ribitylamino)uracil + L-3,4-Dihydroxybutan-2-one 4-phosphate <=> 6,7-Dimethyl-8-(D-ribityl)lumazine + 2 H2O + Orthophosphate (R04457, EC 2.5.1.78). Catalysed by 6,7-dimethyl-8-ribityllumazine synthase: Mvol_1381.
7) 6,7-Dimethyl-8-(D-ribityl)lumazine => Riboflavin. 2 6,7-Dimethyl-8-(D-ribityl)lumazine <=> Riboflavin + 5-Amino-6-(1-D-ribitylamino)uracil (R00066, EC 2.5.1.9). Catalysed by riboflavin synthase: Mvol_1470.
8) Riboflavin => FMN. Reaction R00549. No gene is listed for this step.
9) FMN => FAD. ATP + FMN <=> Diphosphate + FAD (R00161, EC 2.7.7.2). Catalysed by FAD synthetase: Mvol_0889.

Further reactions
  GTP => 2-Amino-5-formylamino-6-(5-phospho-D-ribosylamino)pyrimidin-4(3H)-one. GTP + 3 H2O <=> 2-Amino-5-formylamino-6-(5-phospho-D-ribosylamino)pyrimidin-4(3H)-one + 2 Orthophosphate (R07306, EC 3.5.4.29). Catalysed by GTP cyclohydrolase IIa: Mvol_1650.
  2-Amino-5-formylamino-6-(5-phospho-D-ribosylamino)pyrimidin-4(3H)-one => 2,5-Diamino-6-(5-phospho-D-ribosylamino)pyrimidin-4(3H)-one. 2-Amino-5-formylamino-6-(5-phospho-D-ribosylamino)pyrimidin-4(3H)-one + H2O <=> 2,5-Diamino-6-(5-phospho-D-ribosylamino)pyrimidin-4(3H)-one + Formate (R09374, EC 3.5.1.102). Catalysed by 2-amino-5-formylamino-6-ribosylaminopyrimidin-4(3H)-one 5'-monophosphate deformylase: Mvol_1322.
  Riboflavin => FMN. CTP + Riboflavin <=> CDP + FMN (R08574, EC 2.7.1.161). Catalysed by riboflavin kinase, archaea type: Mvol_1472.
  Dimethylallyl phosphate + Reduced FMN => Prenylated FMNH2. Dimethylallyl phosphate + Reduced FMN <=> Prenylated FMNH2 + Orthophosphate (R11225, EC 2.5.1.129). Catalysed by flavin prenyltransferase: Mvol_1122.
  Prenol => Dimethylallyl phosphate. Prenol + ATP <=> Dimethylallyl phosphate + ADP (R12897, EC 2.7.1.-). Catalysed by hydroxyethylthiazole kinase: Mvol_0829.

This pathway is Riboflavin metabolism - Methanococcus voltae.
KEGG pathway mvo00740
Class: Metabolism > Metabolism of cofactors and vitamins
